A KEGG organism pathway
Organism: Desulfosporosinus meridiei (Prokaryotes > Bacteria > Clostridia > Desulfosporosinus)
Genes are placed on KEGG's reference pathway by orthology. The organism may not use every step.

Genes
Desmer_0995: prepilin-type N-terminal cleavage/methylation domain-containing protein [K02456]
Desmer_1002: prepilin-type N-terminal cleavage/methylation domain-containing protein [K02456]
Desmer_0933: protein-export membrane protein, SecD/SecF family [K03072]
Desmer_0934: protein translocase subunit secF [K03074]
Desmer_0232: preprotein translocase, SecE subunit [K03073]
Desmer_4495: protein translocase, SecG subunit [K03075]
Desmer_0266: protein translocase subunit secY/sec61 alpha [K03076]
Desmer_0930: protein translocase subunit yajC [K03210]
Desmer_4664: preprotein translocase subunit YidC [K03217]
Desmer_4532: protein translocase subunit secA [K03070; EC 7.4.2.8]
Desmer_3739: signal recognition particle-docking protein FtsY [K03110]
Desmer_3734: signal recognition particle subunit FFH/SRP54 (srp54) [K03106; EC 3.6.5.4]
Desmer_1201: Sec-independent protein secretion pathway component [K03116]
Desmer_1228: twin arginine-targeting protein translocase, TatA/E family [K03116]
Desmer_1200: twin arginine targeting protein translocase subunit TatC [K03118]
Desmer_0979: prepilin-type N-terminal cleavage/methylation domain-containing protein

The pathway described above: Bacterial secretion system - Desulfosporosinus meridiei
KEGG pathway dmi03070
Class: Environmental Information Processing > Membrane transport

Gram-negative bacteria secrete a wide range of proteins whose functions include biogenesis of organelles, such as pilli and flagella, nutrient acquisition, virulence, and efflux of drugs and other toxins. Six distinct secretion systems have been shown to mediate protein export through the inner and outer membranes of Gram-negative bacteria. These pathways are highly conserved throughout the Gram-negative bacterial species. In Gram-positive bacteria, secreted proteins are commonly translocated across the single membrane by the Sec pathway or the two-arginine (Tat) pathway.
